PpGpp biosynthesis in Lactiplantibacillus fabifermentans DSM 21115

Class: Purine metabolism. Proteins placed by automatic annotation (unreviewed entries).

Sub-pathway: ppGpp from GTP
Step 1 of 2: GTP diphosphokinase (EC 2.7.6.5). Genes: DY78_GL002641 (A0A0R2NR22)
  GTP + ATP = guanosine 3'-diphosphate 5'-triphosphate + AMP [RHEA:22088]

Not placed at a step:
Other members. Genes: DY78_GL001646 (A0A0R2NJZ2), DY78_GL000438 (A0A0R2NQ36)
